# ORUFI02G31200 targets (part 2 of 5)

Organism: Oryza rufipogon
Source: PlantRegMap
Method: promoter scan with the factor's binding motif, no further support

Genes with the motif in their promoter, continued:
ORUFI02G18120, ORUFI02G18130, ORUFI02G18150, ORUFI02G18170, ORUFI02G18220, ORUFI02G18250, ORUFI02G18290, ORUFI02G18400, ORUFI02G18420, ORUFI02G18450, ORUFI02G18510, ORUFI02G18550, ORUFI02G18590, ORUFI02G18670, ORUFI02G18680, ORUFI02G18690, ORUFI02G18710, ORUFI02G18720, ORUFI02G18730, ORUFI02G18780, ORUFI02G18800, ORUFI02G18840, ORUFI02G18900, ORUFI02G18920, ORUFI02G18990,
ORUFI02G19040, ORUFI02G19170, ORUFI02G19240, ORUFI02G19280, ORUFI02G19340, ORUFI02G19450, ORUFI02G19460, ORUFI02G19480, ORUFI02G19520, ORUFI02G19560, ORUFI02G19570, ORUFI02G19580, ORUFI02G19660, ORUFI02G19680, ORUFI02G19770, ORUFI02G19860, ORUFI02G19890, ORUFI02G19920, ORUFI02G19950, ORUFI02G20110, ORUFI02G20200, ORUFI02G20270, ORUFI02G20430, ORUFI02G20490, ORUFI02G20500,
ORUFI02G20550, ORUFI02G20580, ORUFI02G20590, ORUFI02G20600, ORUFI02G20630, ORUFI02G20650, ORUFI02G20670, ORUFI02G20710, ORUFI02G20750, ORUFI02G20760, ORUFI02G20790, ORUFI02G20840, ORUFI02G20880, ORUFI02G20990, ORUFI02G21040, ORUFI02G21070, ORUFI02G21100, ORUFI02G21110, ORUFI02G21140, ORUFI02G21160, ORUFI02G21170, ORUFI02G21280, ORUFI02G21290, ORUFI02G21300, ORUFI02G21330,
ORUFI02G21380, ORUFI02G21410, ORUFI02G21420, ORUFI02G21530, ORUFI02G21540, ORUFI02G21550, ORUFI02G21590, ORUFI02G21630, ORUFI02G21640, ORUFI02G21680, ORUFI02G21700, ORUFI02G21770, ORUFI02G21810, ORUFI02G21820, ORUFI02G21910, ORUFI02G21930, ORUFI02G22090, ORUFI02G22100, ORUFI02G22120, ORUFI02G22130, ORUFI02G22140, ORUFI02G22330, ORUFI02G22410, ORUFI02G22420, ORUFI02G22430,
ORUFI02G22460, ORUFI02G22480, ORUFI02G22530, ORUFI02G22550, ORUFI02G22560, ORUFI02G22570, ORUFI02G22600, ORUFI02G22640, ORUFI02G22770, ORUFI02G22790, ORUFI02G22810, ORUFI02G22820, ORUFI02G22840, ORUFI02G22850, ORUFI02G22880, ORUFI02G22900, ORUFI02G22930, ORUFI02G22950, ORUFI02G22970, ORUFI02G23050, ORUFI02G23060, ORUFI02G23100, ORUFI02G23120, ORUFI02G23150, ORUFI02G23190,
ORUFI02G23220, ORUFI02G23390, ORUFI02G23430, ORUFI02G23500, ORUFI02G23570, ORUFI02G23600, ORUFI02G23670, ORUFI02G23690, ORUFI02G23700, ORUFI02G23790, ORUFI02G23880, ORUFI02G23950, ORUFI02G23980, ORUFI02G24170, ORUFI02G24250, ORUFI02G24340, ORUFI02G24410, ORUFI02G24450, ORUFI02G24480, ORUFI02G24490, ORUFI02G24540, ORUFI02G24710, ORUFI02G24740, ORUFI02G24750, ORUFI02G24790,
ORUFI02G24810, ORUFI02G24890, ORUFI02G24940, ORUFI02G24980, ORUFI02G25000, ORUFI02G25130, ORUFI02G25190, ORUFI02G25250, ORUFI02G25330, ORUFI02G25410, ORUFI02G25480, ORUFI02G25510, ORUFI02G25520, ORUFI02G25600, ORUFI02G25630, ORUFI02G25840, ORUFI02G25870, ORUFI02G25910, ORUFI02G25940, ORUFI02G25950, ORUFI02G26070, ORUFI02G26080, ORUFI02G26200, ORUFI02G26230, ORUFI02G26240,
ORUFI02G26290, ORUFI02G26310, ORUFI02G26340, ORUFI02G26450, ORUFI02G26530, ORUFI02G26560, ORUFI02G26570, ORUFI02G26590, ORUFI02G26720, ORUFI02G26780, ORUFI02G26820, ORUFI02G26850, ORUFI02G26860, ORUFI02G26920, ORUFI02G26950, ORUFI02G27010, ORUFI02G27020, ORUFI02G27110, ORUFI02G27240, ORUFI02G27260, ORUFI02G27310, ORUFI02G27370, ORUFI02G27470, ORUFI02G27610, ORUFI02G27650,
ORUFI02G27760, ORUFI02G27800, ORUFI02G27820, ORUFI02G27840, ORUFI02G27930, ORUFI02G27940, ORUFI02G27980, ORUFI02G28000, ORUFI02G28110, ORUFI02G28150, ORUFI02G28260, ORUFI02G28300, ORUFI02G28380, ORUFI02G28480, ORUFI02G28520, ORUFI02G28540, ORUFI02G28710, ORUFI02G28880, ORUFI02G28910, ORUFI02G28960, ORUFI02G29150, ORUFI02G29220, ORUFI02G29290, ORUFI02G29410, ORUFI02G29630,
ORUFI02G29660, ORUFI02G29700, ORUFI02G29710, ORUFI02G29720, ORUFI02G29770, ORUFI02G29890, ORUFI02G29900, ORUFI02G29990, ORUFI02G30120, ORUFI02G30260, ORUFI02G30320, ORUFI02G30380, ORUFI02G30390, ORUFI02G30410, ORUFI02G30470, ORUFI02G30500, ORUFI02G30560, ORUFI02G30600, ORUFI02G30610, ORUFI02G30640, ORUFI02G30670, ORUFI02G30710, ORUFI02G30750, ORUFI02G30770, ORUFI02G30800,
ORUFI02G30870, ORUFI02G30880, ORUFI02G30890, ORUFI02G30920, ORUFI02G30940, ORUFI02G30970, ORUFI02G31010, ORUFI02G31040, ORUFI02G31050, ORUFI02G31070, ORUFI02G31190, ORUFI02G31230, ORUFI02G31240, ORUFI02G31440, ORUFI02G31550, ORUFI02G31660, ORUFI02G31750, ORUFI02G31820, ORUFI02G31840, ORUFI02G31940, ORUFI02G31950, ORUFI02G31990, ORUFI02G32030, ORUFI02G32070, ORUFI02G32100,
ORUFI02G32110, ORUFI02G32130, ORUFI02G32260, ORUFI02G32270, ORUFI02G32330, ORUFI02G32370, ORUFI02G32380, ORUFI02G32400, ORUFI02G32420, ORUFI02G32560, ORUFI02G32650, ORUFI02G32670, ORUFI02G32680, ORUFI02G32760, ORUFI02G32880, ORUFI02G32890, ORUFI02G32900, ORUFI02G33010, ORUFI02G33030, ORUFI02G33130, ORUFI02G33150, ORUFI02G33240, ORUFI02G33280, ORUFI02G33310, ORUFI02G33320,
ORUFI02G33400, ORUFI02G33620, ORUFI02G33770, ORUFI02G33820, ORUFI02G33830, ORUFI02G33900, ORUFI02G33910, ORUFI02G34020, ORUFI02G34060, ORUFI02G34090, ORUFI02G34100, ORUFI02G34140, ORUFI02G34180, ORUFI02G34210, ORUFI02G34320, ORUFI02G34400, ORUFI02G34410, ORUFI02G34500, ORUFI02G34540, ORUFI02G34580, ORUFI02G34590, ORUFI02G34730, ORUFI02G34740, ORUFI02G34850, ORUFI02G34870,
ORUFI02G34980, ORUFI02G35050, ORUFI02G35060, ORUFI02G35150, ORUFI02G35160, ORUFI02G35190, ORUFI02G35290, ORUFI02G35790, ORUFI02G35950, ORUFI02G36000, ORUFI02G36030, ORUFI02G36040, ORUFI02G36080, ORUFI02G36110, ORUFI02G36170, ORUFI02G36290, ORUFI02G36300, ORUFI02G36450, ORUFI02G36460, ORUFI02G36530, ORUFI02G36560, ORUFI02G36570, ORUFI02G36600, ORUFI02G36660, ORUFI02G36750,
ORUFI02G36770, ORUFI02G36810, ORUFI02G36850, ORUFI02G36880, ORUFI02G36890, ORUFI02G36900, ORUFI02G36960, ORUFI02G37040, ORUFI02G37100, ORUFI02G37200, ORUFI02G37260, ORUFI02G37370, ORUFI02G37400, ORUFI02G37420, ORUFI02G37500, ORUFI02G37530, ORUFI02G37550, ORUFI02G37570, ORUFI02G37600, ORUFI02G37610, ORUFI02G37650, ORUFI02G37680, ORUFI02G37700, ORUFI02G37770, ORUFI02G37790,
ORUFI02G37860, ORUFI02G37870, ORUFI02G37970, ORUFI02G37980, ORUFI02G37990, ORUFI02G38020, ORUFI02G38070, ORUFI02G38080, ORUFI02G38140, ORUFI02G38200, ORUFI02G38230, ORUFI02G38260, ORUFI02G38280, ORUFI02G38310, ORUFI02G38410, ORUFI02G38430, ORUFI02G38520, ORUFI02G38620, ORUFI02G38820, ORUFI02G38860, ORUFI02G38870, ORUFI02G38880, ORUFI02G38890, ORUFI02G38960, ORUFI02G38990,
ORUFI02G39000, ORUFI02G39010, ORUFI02G39060, ORUFI02G39150, ORUFI02G39200, ORUFI02G39240, ORUFI02G39350, ORUFI02G39380, ORUFI02G39390, ORUFI02G39440, ORUFI02G39450, ORUFI02G39540, ORUFI02G39590, ORUFI02G39600, ORUFI02G39660, ORUFI02G39720, ORUFI02G39740, ORUFI02G39760, ORUFI02G39820, ORUFI02G39830, ORUFI02G39880, ORUFI02G39890, ORUFI02G39920, ORUFI02G39950, ORUFI02G39970,
ORUFI02G40030, ORUFI02G40070, ORUFI02G40140, ORUFI02G40200, ORUFI02G40210, ORUFI02G40230, ORUFI02G40270, ORUFI02G40280, ORUFI03G00020, ORUFI03G00030, ORUFI03G00040, ORUFI03G00060, ORUFI03G00070, ORUFI03G00130, ORUFI03G00180, ORUFI03G00220, ORUFI03G00250, ORUFI03G00260, ORUFI03G00420, ORUFI03G00470, ORUFI03G00490, ORUFI03G00510, ORUFI03G00550, ORUFI03G00560, ORUFI03G00570,
ORUFI03G00630, ORUFI03G00750, ORUFI03G00770, ORUFI03G00790, ORUFI03G00800, ORUFI03G00820, ORUFI03G00840, ORUFI03G00850, ORUFI03G00910, ORUFI03G00950, ORUFI03G00990, ORUFI03G01090, ORUFI03G01140, ORUFI03G01290, ORUFI03G01370, ORUFI03G01420, ORUFI03G01570, ORUFI03G01580, ORUFI03G01710, ORUFI03G01760, ORUFI03G01780, ORUFI03G02020, ORUFI03G02100, ORUFI03G02130, ORUFI03G02140,
ORUFI03G02180, ORUFI03G02220, ORUFI03G02280, ORUFI03G02370, ORUFI03G02410, ORUFI03G02440, ORUFI03G02620, ORUFI03G02680, ORUFI03G02700, ORUFI03G02750, ORUFI03G02850, ORUFI03G02980, ORUFI03G03000, ORUFI03G03170, ORUFI03G03220, ORUFI03G03240, ORUFI03G03280, ORUFI03G03290, ORUFI03G03330, ORUFI03G03340, ORUFI03G03370, ORUFI03G03440, ORUFI03G03550, ORUFI03G03590, ORUFI03G03660,
ORUFI03G03710, ORUFI03G03740, ORUFI03G03750, ORUFI03G03790, ORUFI03G03820, ORUFI03G03830, ORUFI03G03900, ORUFI03G03980, ORUFI03G04040, ORUFI03G04060, ORUFI03G04090, ORUFI03G04100, ORUFI03G04140, ORUFI03G04190, ORUFI03G04240, ORUFI03G04260, ORUFI03G04330, ORUFI03G04380, ORUFI03G04400, ORUFI03G04680, ORUFI03G04740, ORUFI03G04780, ORUFI03G04810, ORUFI03G04820, ORUFI03G04850,
ORUFI03G04860, ORUFI03G04870, ORUFI03G04890, ORUFI03G04940, ORUFI03G04950, ORUFI03G04990, ORUFI03G05000, ORUFI03G05020, ORUFI03G05060, ORUFI03G05090, ORUFI03G05140, ORUFI03G05160, ORUFI03G05180, ORUFI03G05360, ORUFI03G05380, ORUFI03G05450, ORUFI03G05480, ORUFI03G05630, ORUFI03G05680, ORUFI03G05740, ORUFI03G05850, ORUFI03G05860, ORUFI03G05970, ORUFI03G06000, ORUFI03G06060,
ORUFI03G06090, ORUFI03G06120, ORUFI03G06130, ORUFI03G06160, ORUFI03G06170, ORUFI03G06200, ORUFI03G06260, ORUFI03G06270, ORUFI03G06300, ORUFI03G06400, ORUFI03G06490, ORUFI03G06500, ORUFI03G06510, ORUFI03G06540, ORUFI03G06670, ORUFI03G06700, ORUFI03G06770, ORUFI03G06790, ORUFI03G06870, ORUFI03G06960, ORUFI03G06970, ORUFI03G07110, ORUFI03G07220, ORUFI03G07280, ORUFI03G07320,
ORUFI03G07400, ORUFI03G07410, ORUFI03G07450, ORUFI03G07480, ORUFI03G07530, ORUFI03G07560, ORUFI03G07660, ORUFI03G07680, ORUFI03G07700, ORUFI03G07720, ORUFI03G07890, ORUFI03G07910, ORUFI03G07930, ORUFI03G07940, ORUFI03G08100, ORUFI03G08110, ORUFI03G08120, ORUFI03G08130, ORUFI03G08140, ORUFI03G08170, ORUFI03G08290, ORUFI03G08320, ORUFI03G08390, ORUFI03G08400, ORUFI03G08440,
ORUFI03G08480, ORUFI03G08500, ORUFI03G08610, ORUFI03G08650, ORUFI03G08670, ORUFI03G08690, ORUFI03G08740, ORUFI03G08780, ORUFI03G08910, ORUFI03G08990, ORUFI03G09020, ORUFI03G09030, ORUFI03G09120, ORUFI03G09190, ORUFI03G09210, ORUFI03G09270, ORUFI03G09300, ORUFI03G09330, ORUFI03G09430, ORUFI03G09490, ORUFI03G09500, ORUFI03G09550, ORUFI03G09610, ORUFI03G09630, ORUFI03G09670,
ORUFI03G09820, ORUFI03G09860, ORUFI03G09880, ORUFI03G09890, ORUFI03G09910, ORUFI03G10080, ORUFI03G10190, ORUFI03G10200, ORUFI03G10210, ORUFI03G10220, ORUFI03G10230, ORUFI03G10270, ORUFI03G10280, ORUFI03G10290, ORUFI03G10390, ORUFI03G10420, ORUFI03G10500, ORUFI03G10510, ORUFI03G10720, ORUFI03G10800, ORUFI03G10890, ORUFI03G11020, ORUFI03G11030, ORUFI03G11160, ORUFI03G11190,
ORUFI03G11250, ORUFI03G11290, ORUFI03G11350, ORUFI03G11560, ORUFI03G11600, ORUFI03G11630, ORUFI03G11660, ORUFI03G11740, ORUFI03G11770, ORUFI03G11830, ORUFI03G11850, ORUFI03G11860, ORUFI03G12030, ORUFI03G12080, ORUFI03G12100, ORUFI03G12180, ORUFI03G12230, ORUFI03G12280, ORUFI03G12380, ORUFI03G12420, ORUFI03G12480, ORUFI03G12500, ORUFI03G12590, ORUFI03G12600, ORUFI03G12610,
ORUFI03G12710, ORUFI03G12780, ORUFI03G12810, ORUFI03G12840, ORUFI03G12870, ORUFI03G12950, ORUFI03G13160, ORUFI03G13180, ORUFI03G13300, ORUFI03G13310, ORUFI03G13380, ORUFI03G13450, ORUFI03G13630, ORUFI03G13640, ORUFI03G13660, ORUFI03G13670, ORUFI03G13740, ORUFI03G13750, ORUFI03G13840, ORUFI03G13870, ORUFI03G13940, ORUFI03G13950, ORUFI03G13960, ORUFI03G13990, ORUFI03G14010,
ORUFI03G14100, ORUFI03G14260, ORUFI03G14270, ORUFI03G14330, ORUFI03G14350, ORUFI03G14370, ORUFI03G14400, ORUFI03G14420, ORUFI03G14650, ORUFI03G14700, ORUFI03G14850, ORUFI03G14880, ORUFI03G14980, ORUFI03G15060, ORUFI03G15070, ORUFI03G15120, ORUFI03G15130, ORUFI03G15150, ORUFI03G15200, ORUFI03G15240, ORUFI03G15310, ORUFI03G15370, ORUFI03G15440, ORUFI03G15490, ORUFI03G15600,
ORUFI03G15650, ORUFI03G15660, ORUFI03G15690, ORUFI03G15710, ORUFI03G15720, ORUFI03G15850, ORUFI03G15900, ORUFI03G15920, ORUFI03G16030, ORUFI03G16060, ORUFI03G16110, ORUFI03G16260, ORUFI03G16390, ORUFI03G16420, ORUFI03G16450, ORUFI03G16560, ORUFI03G16600, ORUFI03G16730, ORUFI03G16760, ORUFI03G16870, ORUFI03G16880, ORUFI03G16890, ORUFI03G16900, ORUFI03G16980, ORUFI03G17080,
ORUFI03G17090, ORUFI03G17140, ORUFI03G17150, ORUFI03G17190, ORUFI03G17270, ORUFI03G17470, ORUFI03G17480, ORUFI03G17510, ORUFI03G17560, ORUFI03G17580, ORUFI03G17610, ORUFI03G17670, ORUFI03G17790, ORUFI03G17880, ORUFI03G17910, ORUFI03G17930, ORUFI03G18000, ORUFI03G18020, ORUFI03G18030, ORUFI03G18080, ORUFI03G18090, ORUFI03G18100, ORUFI03G18130, ORUFI03G18140, ORUFI03G18190,
ORUFI03G18210, ORUFI03G18220, ORUFI03G18250, ORUFI03G18280, ORUFI03G18330, ORUFI03G18370, ORUFI03G18380, ORUFI03G18390, ORUFI03G18460, ORUFI03G18580, ORUFI03G18620, ORUFI03G18630, ORUFI03G18660, ORUFI03G18670, ORUFI03G18790, ORUFI03G18820, ORUFI03G18830, ORUFI03G18850, ORUFI03G18970, ORUFI03G19010, ORUFI03G19060, ORUFI03G19090, ORUFI03G19100, ORUFI03G19110, ORUFI03G19170,
ORUFI03G19190, ORUFI03G19510, ORUFI03G19690, ORUFI03G19750, ORUFI03G19780, ORUFI03G19810, ORUFI03G19860, ORUFI03G19870, ORUFI03G19880, ORUFI03G19890, ORUFI03G19900, ORUFI03G19910, ORUFI03G19960, ORUFI03G19980, ORUFI03G20020, ORUFI03G20040, ORUFI03G20060, ORUFI03G20130, ORUFI03G20140, ORUFI03G20250, ORUFI03G20320, ORUFI03G20340, ORUFI03G20370, ORUFI03G20410, ORUFI03G20440,
ORUFI03G20450, ORUFI03G20460, ORUFI03G20470, ORUFI03G20480, ORUFI03G20520, ORUFI03G20600, ORUFI03G20610, ORUFI03G20640, ORUFI03G20650, ORUFI03G20770, ORUFI03G20840, ORUFI03G20850, ORUFI03G20900, ORUFI03G20940, ORUFI03G20950, ORUFI03G20980, ORUFI03G21040, ORUFI03G21080, ORUFI03G21110, ORUFI03G21130, ORUFI03G21160, ORUFI03G21170, ORUFI03G21270, ORUFI03G21310, ORUFI03G21360,
ORUFI03G21370, ORUFI03G21390, ORUFI03G21400, ORUFI03G21420, ORUFI03G21510, ORUFI03G21570, ORUFI03G21590, ORUFI03G21690, ORUFI03G21770, ORUFI03G21810, ORUFI03G21840, ORUFI03G21860, ORUFI03G21870, ORUFI03G21880, ORUFI03G21980, ORUFI03G22010, ORUFI03G22140, ORUFI03G22260, ORUFI03G22270, ORUFI03G22280, ORUFI03G22360, ORUFI03G22440, ORUFI03G22470, ORUFI03G22510, ORUFI03G22560,
ORUFI03G22580, ORUFI03G22600, ORUFI03G22640, ORUFI03G22670, ORUFI03G22690, ORUFI03G22720, ORUFI03G22780, ORUFI03G22890, ORUFI03G22940, ORUFI03G22960, ORUFI03G22970, ORUFI03G22980, ORUFI03G22990, ORUFI03G23120, ORUFI03G23210, ORUFI03G23280, ORUFI03G23330, ORUFI03G23340, ORUFI03G23380, ORUFI03G23410, ORUFI03G23430, ORUFI03G23440, ORUFI03G23550, ORUFI03G23610, ORUFI03G23650,
ORUFI03G23660, ORUFI03G23670, ORUFI03G23690, ORUFI03G23740, ORUFI03G23810, ORUFI03G23840, ORUFI03G23870, ORUFI03G23900, ORUFI03G23910, ORUFI03G23950, ORUFI03G23980, ORUFI03G23990, ORUFI03G24060, ORUFI03G24150, ORUFI03G24260, ORUFI03G24280, ORUFI03G24330, ORUFI03G24380, ORUFI03G24390, ORUFI03G24440, ORUFI03G24490, ORUFI03G24560, ORUFI03G24570, ORUFI03G24620, ORUFI03G24630,
ORUFI03G24740, ORUFI03G24800, ORUFI03G24900, ORUFI03G24950, ORUFI03G24980, ORUFI03G25050, ORUFI03G25080, ORUFI03G25120, ORUFI03G25210, ORUFI03G25240, ORUFI03G25360, ORUFI03G25470, ORUFI03G25560, ORUFI03G25720, ORUFI03G25810, ORUFI03G25820, ORUFI03G25830, ORUFI03G25890, ORUFI03G25910, ORUFI03G25970, ORUFI03G26000, ORUFI03G26060, ORUFI03G26140, ORUFI03G26230, ORUFI03G26290,
ORUFI03G26310, ORUFI03G26360, ORUFI03G26390, ORUFI03G26420, ORUFI03G26470, ORUFI03G26550, ORUFI03G26570, ORUFI03G26720, ORUFI03G26820, ORUFI03G26840, ORUFI03G26940, ORUFI03G26970, ORUFI03G26990, ORUFI03G27140, ORUFI03G27200, ORUFI03G27230, ORUFI03G27240, ORUFI03G27300, ORUFI03G27390, ORUFI03G27490, ORUFI03G27520, ORUFI03G27550, ORUFI03G27570, ORUFI03G27620, ORUFI03G27630,
ORUFI03G27700, ORUFI03G27790, ORUFI03G27810, ORUFI03G27820, ORUFI03G27840, ORUFI03G27900, ORUFI03G27930, ORUFI03G27980, ORUFI03G28000, ORUFI03G28010, ORUFI03G28030, ORUFI03G28040, ORUFI03G28190, ORUFI03G28230, ORUFI03G28290, ORUFI03G28670, ORUFI03G28690, ORUFI03G28740, ORUFI03G28750, ORUFI03G28760, ORUFI03G28810, ORUFI03G28840, ORUFI03G28850, ORUFI03G28860, ORUFI03G28880,
ORUFI03G28890, ORUFI03G28940, ORUFI03G28990, ORUFI03G29000, ORUFI03G29030, ORUFI03G29040, ORUFI03G29050, ORUFI03G29080, ORUFI03G29110, ORUFI03G29170, ORUFI03G29180, ORUFI03G29220, ORUFI03G29270, ORUFI03G29280, ORUFI03G29340, ORUFI03G29420, ORUFI03G29430, ORUFI03G29450, ORUFI03G29490, ORUFI03G29520, ORUFI03G29530, ORUFI03G29580, ORUFI03G29670, ORUFI03G29680, ORUFI03G29700,
ORUFI03G29760, ORUFI03G29800, ORUFI03G29810, ORUFI03G29940, ORUFI03G30010, ORUFI03G30030, ORUFI03G30080, ORUFI03G30090, ORUFI03G30150, ORUFI03G30160, ORUFI03G30240, ORUFI03G30390, ORUFI03G30440, ORUFI03G30520, ORUFI03G30550, ORUFI03G30580, ORUFI03G30600, ORUFI03G30650, ORUFI03G30870, ORUFI03G30890, ORUFI03G31060, ORUFI03G31070, ORUFI03G31110, ORUFI03G31190, ORUFI03G31220,
ORUFI03G31240, ORUFI03G31250, ORUFI03G31260, ORUFI03G31300, ORUFI03G31350, ORUFI03G31360, ORUFI03G31440, ORUFI03G31470, ORUFI03G31540, ORUFI03G31660, ORUFI03G31680, ORUFI03G31860, ORUFI03G31920, ORUFI03G31970, ORUFI03G31990, ORUFI03G32060, ORUFI03G32090, ORUFI03G32140, ORUFI03G32210, ORUFI03G32330, ORUFI03G32340, ORUFI03G32410, ORUFI03G32430, ORUFI03G32440, ORUFI03G32490,
ORUFI03G32690, ORUFI03G32700, ORUFI03G32740, ORUFI03G32780, ORUFI03G32820, ORUFI03G32870, ORUFI03G33030, ORUFI03G33060, ORUFI03G33140, ORUFI03G33190, ORUFI03G33230, ORUFI03G33250, ORUFI03G33280, ORUFI03G33290, ORUFI03G33400, ORUFI03G33430, ORUFI03G33490, ORUFI03G33550, ORUFI03G33590, ORUFI03G33610, ORUFI03G33690, ORUFI03G33710, ORUFI03G33740, ORUFI03G33760, ORUFI03G33770,
ORUFI03G33810, ORUFI03G33920, ORUFI03G33950, ORUFI03G34000, ORUFI03G34090, ORUFI03G34100, ORUFI03G34140, ORUFI03G34150, ORUFI03G34210, ORUFI03G34340, ORUFI03G34360, ORUFI03G34370, ORUFI03G34380, ORUFI03G34390, ORUFI03G34410, ORUFI03G34490, ORUFI03G34500, ORUFI03G34600, ORUFI03G34710, ORUFI03G34740, ORUFI03G34810, ORUFI03G34850, ORUFI03G34900, ORUFI03G34950, ORUFI03G34960,
ORUFI03G35030, ORUFI03G35050, ORUFI03G35060, ORUFI03G35080, ORUFI03G35090, ORUFI03G35120, ORUFI03G35130, ORUFI03G35180, ORUFI03G35220, ORUFI03G35230, ORUFI03G35270, ORUFI03G35280, ORUFI03G35320, ORUFI03G35330, ORUFI03G35380, ORUFI03G35390, ORUFI03G35430, ORUFI03G35460, ORUFI03G35520, ORUFI03G35680, ORUFI03G35730, ORUFI03G35790, ORUFI03G35830, ORUFI03G35880, ORUFI03G35960,
ORUFI03G35970, ORUFI03G36040, ORUFI03G36140, ORUFI03G36150, ORUFI03G36160, ORUFI03G36460, ORUFI03G36510, ORUFI03G36530, ORUFI03G36570, ORUFI03G36750, ORUFI03G36760, ORUFI03G36810, ORUFI03G36880, ORUFI03G36890, ORUFI03G36930, ORUFI03G36950, ORUFI03G37010, ORUFI03G37050, ORUFI03G37070, ORUFI03G37190, ORUFI03G37210, ORUFI03G37340, ORUFI03G37380, ORUFI03G37410, ORUFI03G37430,
ORUFI03G37490, ORUFI03G37510, ORUFI03G37550, ORUFI03G37590, ORUFI03G37640, ORUFI03G37680, ORUFI03G37780, ORUFI03G37790, ORUFI03G37820, ORUFI03G37830, ORUFI03G37840, ORUFI03G37850, ORUFI03G37860, ORUFI03G37970, ORUFI03G38010, ORUFI03G38020, ORUFI03G38090, ORUFI03G38100, ORUFI03G38110, ORUFI03G38120, ORUFI03G38150, ORUFI03G38170, ORUFI03G38280, ORUFI03G38350, ORUFI03G38360,
ORUFI03G38370, ORUFI03G38420, ORUFI03G38530, ORUFI03G38540, ORUFI03G38610, ORUFI03G38630, ORUFI03G38670, ORUFI03G38690, ORUFI03G38710, ORUFI03G38720, ORUFI03G38770, ORUFI03G38780, ORUFI03G38870, ORUFI03G38880, ORUFI03G38900, ORUFI03G38940, ORUFI03G39070, ORUFI03G39080, ORUFI03G39130, ORUFI03G39140, ORUFI03G39280, ORUFI03G39290, ORUFI03G39300, ORUFI03G39420, ORUFI03G39430,
ORUFI03G39490, ORUFI03G39540, ORUFI03G39580, ORUFI03G39590, ORUFI03G39610, ORUFI03G39620, ORUFI03G39630, ORUFI03G39640, ORUFI03G39660, ORUFI03G39700, ORUFI03G39730, ORUFI03G39940, ORUFI03G39970, ORUFI03G40010, ORUFI03G40040, ORUFI03G40070, ORUFI03G40110, ORUFI03G40160, ORUFI03G40170, ORUFI03G40190, ORUFI03G40220, ORUFI03G40230, ORUFI03G40240, ORUFI03G40260, ORUFI03G40300,
ORUFI03G40340, ORUFI03G40370, ORUFI03G40390, ORUFI03G40460, ORUFI03G40520, ORUFI03G40560, ORUFI03G40700, ORUFI03G40870, ORUFI03G40880, ORUFI03G40900, ORUFI03G40930, ORUFI03G40980, ORUFI03G40990, ORUFI03G41010, ORUFI03G41100, ORUFI03G41120, ORUFI03G41130, ORUFI03G41220, ORUFI03G41250, ORUFI03G41260, ORUFI03G41280, ORUFI03G41370, ORUFI03G41400, ORUFI03G41460, ORUFI03G41470,
ORUFI03G41480, ORUFI03G41640, ORUFI03G41700, ORUFI03G41720, ORUFI03G41750, ORUFI03G41800, ORUFI03G41850, ORUFI03G41860, ORUFI03G41940, ORUFI03G42100, ORUFI03G42120, ORUFI03G42140, ORUFI03G42180, ORUFI03G42190, ORUFI03G42250, ORUFI03G42280, ORUFI03G42450, ORUFI03G42470, ORUFI03G42490, ORUFI03G42510, ORUFI03G42600, ORUFI03G42700, ORUFI03G42770, ORUFI03G42790, ORUFI03G42810,
ORUFI03G42840, ORUFI03G43030, ORUFI03G43080, ORUFI03G43100, ORUFI03G43230, ORUFI03G43250, ORUFI03G43270, ORUFI03G43340, ORUFI03G43410, ORUFI03G43490, ORUFI03G43530, ORUFI03G43540, ORUFI03G43560, ORUFI03G43600, ORUFI03G43620, ORUFI03G43660, ORUFI03G43670, ORUFI03G43690, ORUFI03G43700, ORUFI04G00060, ORUFI04G00100, ORUFI04G00110, ORUFI04G00120, ORUFI04G00190, ORUFI04G00200,
ORUFI04G00270, ORUFI04G00280, ORUFI04G00290, ORUFI04G00300, ORUFI04G00330, ORUFI04G00370, ORUFI04G00420, ORUFI04G00450, ORUFI04G00520, ORUFI04G00560, ORUFI04G00580, ORUFI04G00600, ORUFI04G00690, ORUFI04G00770, ORUFI04G00780, ORUFI04G00810, ORUFI04G00820, ORUFI04G00830, ORUFI04G00860, ORUFI04G00940, ORUFI04G01100, ORUFI04G01210, ORUFI04G01280, ORUFI04G01290, ORUFI04G01310,
ORUFI04G01350, ORUFI04G01460, ORUFI04G01470, ORUFI04G01480, ORUFI04G01490, ORUFI04G01560, ORUFI04G01570, ORUFI04G01580, ORUFI04G01630, ORUFI04G01660, ORUFI04G01740, ORUFI04G01820, ORUFI04G01880, ORUFI04G02020, ORUFI04G02040, ORUFI04G02150, ORUFI04G02160, ORUFI04G02220, ORUFI04G02310, ORUFI04G02480, ORUFI04G02560, ORUFI04G02640, ORUFI04G02680, ORUFI04G02720, ORUFI04G02800,
ORUFI04G02810, ORUFI04G02860, ORUFI04G02870, ORUFI04G02880, ORUFI04G02940, ORUFI04G02950, ORUFI04G03020, ORUFI04G03040, ORUFI04G03050, ORUFI04G03060, ORUFI04G03130, ORUFI04G03220, ORUFI04G03270, ORUFI04G03350, ORUFI04G03380, ORUFI04G03470, ORUFI04G03490, ORUFI04G03510, ORUFI04G03540, ORUFI04G03580, ORUFI04G03630, ORUFI04G03680, ORUFI04G03700, ORUFI04G03710, ORUFI04G03740,
ORUFI04G03750, ORUFI04G03770, ORUFI04G03840, ORUFI04G03870, ORUFI04G03900, ORUFI04G03920, ORUFI04G03970, ORUFI04G03980, ORUFI04G03990, ORUFI04G04010, ORUFI04G04030, ORUFI04G04050, ORUFI04G04080, ORUFI04G04110, ORUFI04G04190, ORUFI04G04260, ORUFI04G04310, ORUFI04G04460, ORUFI04G04480, ORUFI04G04550, ORUFI04G04670, ORUFI04G04760, ORUFI04G04830, ORUFI04G04840, ORUFI04G04850,
ORUFI04G04910, ORUFI04G04930, ORUFI04G05010, ORUFI04G05070, ORUFI04G05100, ORUFI04G05110, ORUFI04G05120, ORUFI04G05180, ORUFI04G05220, ORUFI04G05400, ORUFI04G05410, ORUFI04G05480, ORUFI04G05490, ORUFI04G05500, ORUFI04G05530, ORUFI04G05600, ORUFI04G05690, ORUFI04G05720, ORUFI04G05750, ORUFI04G05760, ORUFI04G05770, ORUFI04G05830, ORUFI04G05880, ORUFI04G05970, ORUFI04G06020,
ORUFI04G06200, ORUFI04G06230, ORUFI04G06250, ORUFI04G06350, ORUFI04G06390, ORUFI04G06420, ORUFI04G06430, ORUFI04G06480, ORUFI04G06510, ORUFI04G06570, ORUFI04G06730, ORUFI04G06810, ORUFI04G06910, ORUFI04G06940, ORUFI04G06990, ORUFI04G07020, ORUFI04G07100, ORUFI04G07130, ORUFI04G07160, ORUFI04G07390, ORUFI04G07600, ORUFI04G07620, ORUFI04G07670, ORUFI04G07710, ORUFI04G07750,
ORUFI04G07760, ORUFI04G07770, ORUFI04G07780, ORUFI04G07800, ORUFI04G07810, ORUFI04G07880, ORUFI04G07940, ORUFI04G08100, ORUFI04G08110, ORUFI04G08120, ORUFI04G08160, ORUFI04G08170, ORUFI04G08180, ORUFI04G08310, ORUFI04G08330, ORUFI04G08340, ORUFI04G08350, ORUFI04G08370, ORUFI04G08390, ORUFI04G08400, ORUFI04G08440, ORUFI04G08550, ORUFI04G08600, ORUFI04G08620, ORUFI04G08690,
ORUFI04G08700, ORUFI04G08850, ORUFI04G08870, ORUFI04G08910, ORUFI04G08930, ORUFI04G08950, ORUFI04G09020, ORUFI04G09030, ORUFI04G09060, ORUFI04G09070, ORUFI04G09220, ORUFI04G09250, ORUFI04G09280, ORUFI04G09310, ORUFI04G09520, ORUFI04G09530, ORUFI04G09560, ORUFI04G09660, ORUFI04G09800, ORUFI04G09890, ORUFI04G09910, ORUFI04G09980, ORUFI04G10000, ORUFI04G10060, ORUFI04G10100,
ORUFI04G10160, ORUFI04G10220, ORUFI04G10530, ORUFI04G10550, ORUFI04G10600, ORUFI04G10610, ORUFI04G10660, ORUFI04G10670, ORUFI04G10720, ORUFI04G10750, ORUFI04G10760, ORUFI04G10790, ORUFI04G10820, ORUFI04G10850, ORUFI04G10870, ORUFI04G10880, ORUFI04G10910, ORUFI04G10930, ORUFI04G10970, ORUFI04G10980, ORUFI04G10990, ORUFI04G11000, ORUFI04G11180, ORUFI04G11290, ORUFI04G11380,
ORUFI04G11440, ORUFI04G11500, ORUFI04G11510, ORUFI04G11600, ORUFI04G11610, ORUFI04G11660, ORUFI04G11680, ORUFI04G11700, ORUFI04G11760, ORUFI04G11770, ORUFI04G11790, ORUFI04G11830, ORUFI04G11840, ORUFI04G11910, ORUFI04G11960, ORUFI04G11990, ORUFI04G12000, ORUFI04G12080, ORUFI04G12120, ORUFI04G12140, ORUFI04G12150, ORUFI04G12190, ORUFI04G12200, ORUFI04G12210, ORUFI04G12260,
ORUFI04G12310, ORUFI04G12330, ORUFI04G12410, ORUFI04G12440, ORUFI04G12540, ORUFI04G12550, ORUFI04G12670, ORUFI04G12820, ORUFI04G12870, ORUFI04G12880, ORUFI04G12890, ORUFI04G12900, ORUFI04G12910, ORUFI04G13000, ORUFI04G13020, ORUFI04G13040, ORUFI04G13170, ORUFI04G13190, ORUFI04G13240, ORUFI04G13260, ORUFI04G13270, ORUFI04G13310, ORUFI04G13360, ORUFI04G13380, ORUFI04G13480,
ORUFI04G13490, ORUFI04G13560, ORUFI04G13690, ORUFI04G13810, ORUFI04G13820, ORUFI04G13930, ORUFI04G13950, ORUFI04G13960, ORUFI04G13970, ORUFI04G13980, ORUFI04G13990, ORUFI04G14010, ORUFI04G14070, ORUFI04G14140, ORUFI04G14150, ORUFI04G14160, ORUFI04G14170, ORUFI04G14190, ORUFI04G14200, ORUFI04G14210, ORUFI04G14240, ORUFI04G14300, ORUFI04G14310, ORUFI04G14340, ORUFI04G14540,
ORUFI04G14550, ORUFI04G14560, ORUFI04G14590, ORUFI04G14640, ORUFI04G14670, ORUFI04G14680, ORUFI04G14720, ORUFI04G14730, ORUFI04G14750, ORUFI04G14760, ORUFI04G14890, ORUFI04G14940, ORUFI04G14970, ORUFI04G15000, ORUFI04G15180, ORUFI04G15260, ORUFI04G15300, ORUFI04G15330, ORUFI04G15340, ORUFI04G15370, ORUFI04G15470, ORUFI04G15590, ORUFI04G15680, ORUFI04G15700, ORUFI04G15760,
ORUFI04G15790, ORUFI04G15860, ORUFI04G15880, ORUFI04G15950, ORUFI04G15980, ORUFI04G15990, ORUFI04G16060, ORUFI04G16100, ORUFI04G16130, ORUFI04G16150, ORUFI04G16160, ORUFI04G16170, ORUFI04G16210, ORUFI04G16270, ORUFI04G16280, ORUFI04G16380, ORUFI04G16420, ORUFI04G16490, ORUFI04G16510, ORUFI04G16520, ORUFI04G16530, ORUFI04G16540, ORUFI04G16580, ORUFI04G16670, ORUFI04G16710,
ORUFI04G16720, ORUFI04G16870, ORUFI04G16940, ORUFI04G16950, ORUFI04G16960, ORUFI04G17000, ORUFI04G17080, ORUFI04G17150, ORUFI04G17180, ORUFI04G17210, ORUFI04G17250, ORUFI04G17260, ORUFI04G17340, ORUFI04G17370, ORUFI04G17410, ORUFI04G17440, ORUFI04G17550, ORUFI04G17570, ORUFI04G17650, ORUFI04G17690, ORUFI04G17740, ORUFI04G17760, ORUFI04G17780, ORUFI04G17840, ORUFI04G17900,
ORUFI04G18130, ORUFI04G18260, ORUFI04G18300, ORUFI04G18330, ORUFI04G18370, ORUFI04G18420, ORUFI04G18430, ORUFI04G18530, ORUFI04G18590, ORUFI04G18670, ORUFI04G18740, ORUFI04G18820, ORUFI04G18830, ORUFI04G18880, ORUFI04G18950, ORUFI04G18960, ORUFI04G18980, ORUFI04G19040, ORUFI04G19050, ORUFI04G19100, ORUFI04G19110, ORUFI04G19120, ORUFI04G19160, ORUFI04G19190, ORUFI04G19270,
ORUFI04G19420, ORUFI04G19450, ORUFI04G19470, ORUFI04G19520, ORUFI04G19540, ORUFI04G19590, ORUFI04G19690, ORUFI04G19730, ORUFI04G19760, ORUFI04G19810, ORUFI04G19920, ORUFI04G20020, ORUFI04G20110, ORUFI04G20260, ORUFI04G20440, ORUFI04G20500, ORUFI04G20560, ORUFI04G20570, ORUFI04G20580, ORUFI04G20720, ORUFI04G20730, ORUFI04G20740, ORUFI04G20810, ORUFI04G20910, ORUFI04G20980,
ORUFI04G21030, ORUFI04G21060, ORUFI04G21130, ORUFI04G21140, ORUFI04G21390, ORUFI04G21420, ORUFI04G21430, ORUFI04G21460, ORUFI04G21470, ORUFI04G21590, ORUFI04G21650, ORUFI04G21750, ORUFI04G21820, ORUFI04G21860, ORUFI04G21920, ORUFI04G21940, ORUFI04G22040, ORUFI04G22090, ORUFI04G22140, ORUFI04G22190, ORUFI04G22260, ORUFI04G22270, ORUFI04G22290, ORUFI04G22310, ORUFI04G22380,
ORUFI04G22400, ORUFI04G22410, ORUFI04G22450, ORUFI04G22520, ORUFI04G22550, ORUFI04G22660, ORUFI04G22790, ORUFI04G22840, ORUFI04G22850, ORUFI04G22940, ORUFI04G22970, ORUFI04G22990, ORUFI04G23000, ORUFI04G23010, ORUFI04G23030, ORUFI04G23050, ORUFI04G23090, ORUFI04G23120, ORUFI04G23170, ORUFI04G23180, ORUFI04G23200, ORUFI04G23320, ORUFI04G23430, ORUFI04G23470, ORUFI04G23600,
ORUFI04G23630, ORUFI04G23640, ORUFI04G23660, ORUFI04G23670, ORUFI04G23720, ORUFI04G23730, ORUFI04G23920, ORUFI04G23970, ORUFI04G24010, ORUFI04G24050, ORUFI04G24080, ORUFI04G24120, ORUFI04G24210, ORUFI04G24260, ORUFI04G24280, ORUFI04G24300, ORUFI04G24320, ORUFI04G24340, ORUFI04G24380, ORUFI04G24410, ORUFI04G24440, ORUFI04G24650, ORUFI04G24810, ORUFI04G24820, ORUFI04G24840,
ORUFI04G24870, ORUFI04G24890, ORUFI04G24990, ORUFI04G25010, ORUFI04G25130, ORUFI04G25240, ORUFI04G25260, ORUFI04G25370, ORUFI04G25490, ORUFI04G25580, ORUFI04G25640, ORUFI04G25660, ORUFI04G25670, ORUFI04G25730, ORUFI04G25750, ORUFI04G25820, ORUFI04G25830, ORUFI04G25870, ORUFI04G25980, ORUFI04G26020, ORUFI04G26130, ORUFI04G26180, ORUFI04G26200, ORUFI04G26220, ORUFI04G26270,
ORUFI04G26320, ORUFI04G26430, ORUFI04G26450, ORUFI04G26480, ORUFI04G26520, ORUFI04G26570, ORUFI04G26590, ORUFI04G26710, ORUFI04G26720, ORUFI04G26740, ORUFI04G26780, ORUFI04G26830, ORUFI04G26950, ORUFI04G26960, ORUFI04G26970, ORUFI04G27060, ORUFI04G27170, ORUFI04G27180, ORUFI04G27220, ORUFI04G27230, ORUFI04G27360, ORUFI04G27460, ORUFI04G27490, ORUFI04G27500, ORUFI04G27530,
ORUFI04G27570, ORUFI04G27680, ORUFI04G27700, ORUFI04G27800, ORUFI04G27870, ORUFI04G27900, ORUFI04G27920, ORUFI04G27970, ORUFI04G28030, ORUFI04G28040, ORUFI04G28100, ORUFI04G28110, ORUFI04G28190, ORUFI04G28200, ORUFI04G28320, ORUFI04G28370, ORUFI04G28400, ORUFI04G28460, ORUFI04G28480, ORUFI04G28610, ORUFI04G28660, ORUFI04G28700, ORUFI04G28740, ORUFI04G28760, ORUFI04G28790,
ORUFI04G28840, ORUFI04G28880, ORUFI04G28900, ORUFI04G29010, ORUFI04G29070, ORUFI04G29110, ORUFI04G29130, ORUFI04G29200, ORUFI04G29290, ORUFI04G29350, ORUFI04G29360, ORUFI04G29390, ORUFI04G29400, ORUFI04G29460, ORUFI04G29520, ORUFI04G29570, ORUFI04G29830, ORUFI04G29870, ORUFI04G29920, ORUFI04G29930, ORUFI04G30040, ORUFI04G30050, ORUFI04G30090, ORUFI04G30140, ORUFI04G30240,
ORUFI04G30360, ORUFI04G30410, ORUFI04G30510, ORUFI04G30520, ORUFI04G30530, ORUFI04G30570, ORUFI04G30590, ORUFI04G30730, ORUFI04G30760, ORUFI04G30770, ORUFI04G30810, ORUFI04G30880, ORUFI04G30900, ORUFI04G30910, ORUFI04G30950, ORUFI04G30990, ORUFI04G31010, ORUFI04G31080, ORUFI04G31110, ORUFI04G31150, ORUFI04G31180, ORUFI04G31200, ORUFI04G31270, ORUFI04G31300, ORUFI04G31440,
ORUFI04G31480, ORUFI04G31530, ORUFI04G31580, ORUFI04G31610, ORUFI04G31630, ORUFI04G31670, ORUFI04G31690, ORUFI04G31710, ORUFI04G31720, ORUFI04G31790, ORUFI04G31840, ORUFI04G31960, ORUFI04G31980, ORUFI04G31990, ORUFI04G32040, ORUFI04G32080, ORUFI04G32150, ORUFI04G32330, ORUFI04G32390, ORUFI04G32430, ORUFI04G32440, ORUFI04G32450, ORUFI04G32470, ORUFI04G32500, ORUFI04G32550,
ORUFI04G32560, ORUFI04G32590, ORUFI05G00040, ORUFI05G00070, ORUFI05G00080, ORUFI05G00100, ORUFI05G00120, ORUFI05G00150, ORUFI05G00250, ORUFI05G00270, ORUFI05G00330, ORUFI05G00340, ORUFI05G00380, ORUFI05G00440, ORUFI05G00480, ORUFI05G00520, ORUFI05G00530, ORUFI05G00550, ORUFI05G00580, ORUFI05G00620, ORUFI05G00690, ORUFI05G00800, ORUFI05G00810, ORUFI05G00870, ORUFI05G00880,
ORUFI05G00890, ORUFI05G00990, ORUFI05G01070, ORUFI05G01120, ORUFI05G01170, ORUFI05G01290, ORUFI05G01300, ORUFI05G01320, ORUFI05G01330, ORUFI05G01390, ORUFI05G01460, ORUFI05G01530, ORUFI05G01550, ORUFI05G01580, ORUFI05G01590, ORUFI05G01650, ORUFI05G01680, ORUFI05G01690, ORUFI05G01800, ORUFI05G01810, ORUFI05G01840, ORUFI05G01880, ORUFI05G01890, ORUFI05G01910, ORUFI05G01950,
ORUFI05G01970, ORUFI05G02040, ORUFI05G02070, ORUFI05G02080, ORUFI05G02090, ORUFI05G02120, ORUFI05G02180, ORUFI05G02260, ORUFI05G02300, ORUFI05G02310, ORUFI05G02320, ORUFI05G02330, ORUFI05G02370, ORUFI05G02450, ORUFI05G02470, ORUFI05G02570, ORUFI05G02590, ORUFI05G02610, ORUFI05G02630, ORUFI05G02650, ORUFI05G02680, ORUFI05G02690, ORUFI05G02710, ORUFI05G02740, ORUFI05G02820
